ZNF318: predicted functional interactions
Reactome functional interaction network. Organism: Homo sapiens.

- ZNF318 has a predicted functional interaction (classifier score) with MMS19 (0.91), TLE3 (0.91).